D-ribose degradation in Petrocella atlantisensis

Class: Carbohydrate metabolism. Proteins placed by automatic annotation (unreviewed entries).

Sub-pathway: D-ribose 5-phosphate from beta-D-ribopyranose
Step 1 of 2: D-ribose pyranase (EC 5.4.99.62). Genes: rbsD (PATL70BA_2154, A0A3P7RZV4)
  beta-D-ribopyranose = beta-D-ribofuranose [RHEA:25432]
Step 2 of 2: ribokinase (EC 2.7.1.15). Genes: rbsK (PATL70BA_1903, A0A3P7NX43), rbsK (PATL70BA_0876, A0A3P7PU40), rbsK (PATL70BA_2153, A0A3P7PXZ7)
  D-ribose + ATP = D-ribose 5-phosphate + ADP + H(+) [RHEA:13697]
